Monobactam biosynthesis - Vigna angularis (adzuki bean)
KEGG pathway var00261
Organism: Vigna angularis (adzuki bean) (Eukaryotes > Plants > Eudicots > Pea family)
Projected from a reference pathway through KEGG orthologs, so not all of it need apply to this organism.
Class: Metabolism > Biosynthesis of other secondary metabolites

[Reactions]
  L-Aspartate => 4-Phospho-L-aspartate. ATP + L-Aspartate <=> ADP + 4-Phospho-L-aspartate (R00480, EC 2.7.2.4). Catalysed by aspartate kinase: 108345624; bifunctional aspartokinase / homoserine dehydrogenase 1: 108319065, 108345059.
  Sulfate => Adenylyl sulfate. ATP + Sulfate <=> Diphosphate + Adenylyl sulfate (R00529, EC 2.7.7.4). Catalysed by 3'-phosphoadenosine 5'-phosphosulfate synthase: 108326227, 108346083.
  Pyruvate + L-Aspartate 4-semialdehyde => (2S,4S)-4-Hydroxy-2,3,4,5-tetrahydrodipicolinate. L-Aspartate 4-semialdehyde + Pyruvate <=> (2S,4S)-4-Hydroxy-2,3,4,5-tetrahydrodipicolinate + H2O (R10147, EC 4.3.3.7). Catalysed by 4-hydroxy-tetrahydrodipicolinate synthase: 108329759, 108335934.
  (2S,4S)-4-Hydroxy-2,3,4,5-tetrahydrodipicolinate => 2,3,4,5-Tetrahydrodipicolinate. 2,3,4,5-Tetrahydrodipicolinate + NAD+ + H2O <=> (2S,4S)-4-Hydroxy-2,3,4,5-tetrahydrodipicolinate + NADH + H+ (R04198, EC 1.17.1.8). Catalysed by 4-hydroxy-tetrahydrodipicolinate reductase: 108327719.
  (2S,4S)-4-Hydroxy-2,3,4,5-tetrahydrodipicolinate => 2,3,4,5-Tetrahydrodipicolinate. 2,3,4,5-Tetrahydrodipicolinate + NADP+ + H2O <=> (2S,4S)-4-Hydroxy-2,3,4,5-tetrahydrodipicolinate + NADPH + H+ (R04199, EC 1.17.1.8). Catalysed by 4-hydroxy-tetrahydrodipicolinate reductase: 108327719.

[Other genes on the map]
  108323390: uncharacterized protein LOC108323390 [K00133; EC 1.2.1.11]
